Pathway: Viral life cycle - HIV-1 - Rouxiella chamberiensis
KEGG pathway rcb03250
Organism: Rouxiella chamberiensis (Prokaryotes > Bacteria > Enterobacteria > Rouxiella)
The steps and any description are KEGG's general ones. This genome's genes are matched to them by orthology.
Class: Genetic Information Processing > Information processing in viruses

## Genes
  ppiA (O1V66_18725): peptidylprolyl isomerase A [K03767; EC 5.2.1.8]
